# Pyruvate metabolism - Thermus antranikianii
KEGG pathway tant00620
Organism: Thermus antranikianii (Prokaryotes > Bacteria > Deinococcota > Thermus)
Genes are placed on KEGG's reference pathway by orthology. The organism may not use every step.
Class: Metabolism > Carbohydrate metabolism

[Pyruvate oxidation, pyruvate => acetyl-CoA (module M00307, complete in this genome)]
(1) Pyruvate + Thiamin diphosphate => 2-(alpha-Hydroxyethyl)thiamine diphosphate. Pyruvate + Thiamin diphosphate <=> 2-(alpha-Hydroxyethyl)thiamine diphosphate + CO2 (R00014, EC 1.2.4.1). Catalysed by pyruvate dehydrogenase E1 component subunit alpha: pdhA (KNN15_11520); pyruvate dehydrogenase E1 component subunit beta: KNN15_11515; pyruvate dehydrogenase E1 component: aceE (KNN15_04730).
(2) 2-(alpha-Hydroxyethyl)thiamine diphosphate + Enzyme N6-(lipoyl)lysine <=> [Dihydrolipoyllysine-residue acetyltransferase] S-acetyldihydrolipoyllysine + Thiamin diphosphate (R03270, EC 1.2.4.1). Catalysed by pyruvate dehydrogenase E1 component subunit alpha: pdhA; pyruvate dehydrogenase E1 component subunit beta: KNN15_11515; pyruvate dehydrogenase E1 component: aceE.
(3) [Dihydrolipoyllysine-residue acetyltransferase] S-acetyldihydrolipoyllysine <=> Acetyl-CoA + Enzyme N6-(dihydrolipoyl)lysine. Acetyl-CoA + Enzyme N6-(dihydrolipoyl)lysine <=> CoA + [Dihydrolipoyllysine-residue acetyltransferase] S-acetyldihydrolipoyllysine (R02569, EC 2.3.1.12). Catalysed by pyruvate dehydrogenase E2 component (dihydrolipoyllysine-residue acetyltransferase): KNN15_04735.
- Alternative to steps 1-3: Pyruvate => Acetyl-CoA. Pyruvate + CoA + NAD+ <=> Acetyl-CoA + CO2 + NADH + H+ (R00209, EC 1.2.1.104). Catalysed by pyruvate dehydrogenase E1 component subunit alpha: pdhA; pyruvate dehydrogenase E1 component subunit beta: KNN15_11515; pyruvate dehydrogenase E1 component: aceE; dihydrolipoyl dehydrogenase: lpdA (KNN15_05380), lpdA (KNN15_05550); pyruvate dehydrogenase E2 component (dihydrolipoyllysine-residue acetyltransferase): KNN15_04735. Alternatively: 2 Reduced ferredoxin + Acetyl-CoA + CO2 + 2 H+ <=> 2 Oxidized ferredoxin + Pyruvate + CoA (R01196, EC 1.2.7.1, 1.2.7.11). Catalysed by 2-oxoglutarate/2-oxoacid ferredoxin oxidoreductase subunit alpha: KNN15_04510; 2-oxoglutarate/2-oxoacid ferredoxin oxidoreductase subunit beta: KNN15_04515; pyruvate-ferredoxin/flavodoxin oxidoreductase: nifJ (KNN15_11300). Alternatively: Pyruvate + CoA + Oxidized flavodoxin <=> Acetyl-CoA + CO2 + Reduced flavodoxin (R10866, EC 1.2.8.1). Catalysed by pyruvate-ferredoxin/flavodoxin oxidoreductase: nifJ.
(4) Enzyme N6-(dihydrolipoyl)lysine <=> Enzyme N6-(lipoyl)lysine. Enzyme N6-(dihydrolipoyl)lysine + NAD+ <=> Enzyme N6-(lipoyl)lysine + NADH + H+ (R07618, EC 1.8.1.4). Catalysed by dihydrolipoyl dehydrogenase: lpdA.

[CAM (Crassulacean acid metabolism), dark (module M00168, complete in this genome)]
(1) Phosphoenolpyruvate + CO2 => Oxaloacetate. Orthophosphate + Oxaloacetate <=> H2O + Phosphoenolpyruvate + CO2 (R00345, EC 4.1.1.31). Catalysed by phosphoenolpyruvate carboxylase: KNN15_11710.
(2) Oxaloacetate <=> (S)-Malate. (S)-Malate + NAD+ <=> Oxaloacetate + NADH + H+ (R00342, EC 1.1.1.37). Catalysed by malate dehydrogenase: KNN15_08515.

[Further reactions]
- Pyruvate <=> Phosphoenolpyruvate. ATP + Pyruvate + Orthophosphate <=> AMP + Phosphoenolpyruvate + Diphosphate (R00206, EC 2.7.9.1). Catalysed by pyruvate, orthophosphate dikinase: ppdK (KNN15_10355).
- Pyruvate <=> Phosphoenolpyruvate. ATP + Pyruvate + H2O <=> AMP + Phosphoenolpyruvate + Orthophosphate (R00199, EC 2.7.9.2). Catalysed by pyruvate, water dikinase: ppsA (KNN15_02375).
- Phosphoenolpyruvate => Pyruvate. ATP + Pyruvate <=> ADP + Phosphoenolpyruvate (R00200, EC 2.7.1.40). Catalysed by pyruvate kinase: pyk (KNN15_04145).
- Acetyl phosphate => Acetate. Acetyl phosphate + H2O <=> Acetate + Orthophosphate (R00317, EC 3.6.1.7). Catalysed by acylphosphatase: KNN15_08935.
- Acetate <=> Acetyl adenylate. ATP + Acetate <=> Diphosphate + Acetyl adenylate (R00316, EC 6.2.1.1). Catalysed by acetyl-CoA synthetase: KNN15_08700, KNN15_08705, acs (KNN15_08710), KNN15_09290.
- Acetyl adenylate <=> Acetyl-CoA. Acetyl adenylate + CoA <=> AMP + Acetyl-CoA (R00236, EC 6.2.1.1). Catalysed by acetyl-CoA synthetase: KNN15_08700, KNN15_08705, acs, KNN15_09290.
- Acetyl-CoA => Acetoacetyl-CoA. 2 Acetyl-CoA <=> CoA + Acetoacetyl-CoA (R00238, EC 2.3.1.9). Catalysed by acetyl-CoA C-acetyltransferase: KNN15_08885, KNN15_09450.
- Acetyl-CoA => (R)-2-Hydroxybutane-1,2,4-tricarboxylate. Acetyl-CoA + H2O + 2-Oxoglutarate <=> (R)-2-Hydroxybutane-1,2,4-tricarboxylate + CoA (R00271, EC 2.3.3.14). Catalysed by homocitrate synthase: lysS (KNN15_05095).
- Acetyl-CoA => (S)-Malate. (S)-Malate + CoA <=> Acetyl-CoA + H2O + Glyoxylate (R00472, EC 2.3.3.9). Catalysed by malate synthase: aceB (KNN15_07330).
- (S)-Malate <=> Pyruvate. (S)-Malate + NAD+ <=> Pyruvate + CO2 + NADH + H+ (R00214, EC 1.1.1.38). Catalysed by malate dehydrogenase (oxaloacetate-decarboxylating): KNN15_08440.
- Acetyl-CoA => Malonyl-CoA. ATP + Acetyl-CoA + HCO3- <=> ADP + Orthophosphate + Malonyl-CoA (R00742, EC 6.4.1.2). Catalysed by acetyl-CoA carboxylase, biotin carboxylase subunit: accC (KNN15_09920); acetyl-CoA carboxylase carboxyl transferase subunit alpha: KNN15_05855; acetyl-CoA carboxylase carboxyl transferase subunit beta: accD (KNN15_05850); acetyl-CoA carboxylase biotin carboxyl carrier protein: accB (KNN15_09915).
- Acetyl-CoA => alpha-Isopropylmalate. alpha-Isopropylmalate + CoA <=> Acetyl-CoA + 3-Methyl-2-oxobutanoic acid + H2O (R01213, EC 2.3.3.13). Catalysed by 2-isopropylmalate synthase: KNN15_09160, cimA (KNN15_09165).
- (R)-Lactate => Pyruvate. (R)-Lactate + 2 Ferricytochrome c <=> Pyruvate + 2 Ferrocytochrome c + 2 H+ (R00197, EC 1.1.2.4). Catalysed by D-lactate dehydrogenase (cytochrome): KNN15_06400.
- Oxaloacetate <=> Phosphoenolpyruvate. ATP + Oxaloacetate <=> ADP + Phosphoenolpyruvate + CO2 (R00341, EC 4.1.1.49). Catalysed by phosphoenolpyruvate carboxykinase (ATP): pckA (KNN15_04580).
- Phosphoenolpyruvate => Pyruvate. Nucleoside triphosphate + Pyruvate <=> NDP + Phosphoenolpyruvate (R02320, EC 2.7.1.40). Catalysed by pyruvate kinase: pyk.
- (S)-Malate <=> Fumarate. (S)-Malate <=> Fumarate + H2O (R01082, EC 4.2.1.2). Catalysed by fumarate hydratase, class II: fumC (KNN15_09130).
- Acetaldehyde <=> Acetyl-CoA. Acetaldehyde + CoA + NAD+ <=> Acetyl-CoA + NADH + H+ (R00228, EC 1.2.1.10). Catalysed by acetaldehyde dehydrogenase: KNN15_10810.
- (R)-S-Lactoylglutathione => (R)-Lactate. (R)-S-Lactoylglutathione + H2O <=> Glutathione + (R)-Lactate (R01736, EC 3.1.2.6). Catalysed by hydroxyacylglutathione hydrolase: KNN15_00200, KNN15_03135.

[Modules complete in this genome]
- CAM (Crassulacean acid metabolism), dark (M00168)
- Pyruvate oxidation, pyruvate => acetyl-CoA (M00307)
